MapMan bin: stress > biotic > PR-proteins > PR6 (proteinase inhibitors)
Species: Chlamydomonas reinhardtii
Database: MapMan bin assignment (MapMan 3, JGI v5.5)
Identifier: 20.1.7.6
Parent bin: stress > biotic > PR-proteins
Child terms with annotated genes: stress > biotic > PR-proteins > PR6 (proteinase inhibitors) > trypsin inhibitor;stress (1)

stress > biotic > PR-proteins > PR6 (proteinase inhibitors) > trypsin inhibitor;stress (1):
- CHLRE_08g364300v5 (uncharacterized protein)
